Pathway: Ascorbate and aldarate metabolism - Planctobacterium marinum
KEGG pathway pmaw00053
Organism: Planctobacterium marinum (Prokaryotes > Bacteria > other Gammaproteobacteria > Planctobacterium)
Derived from the reference map by orthology, which does not show that the pathway is active here.
Only part of this genome's gene assignments is listed here.
Class: Metabolism > Carbohydrate metabolism

UDP-GlcA/GalA biosynthesis, UDP-Glc => UDP-GlcA => UDP-GalA (module M00999, complete in this genome)
1) UDP-glucose => UDP-glucuronate. UDP-glucose + H2O + 2 NAD+ <=> UDP-glucuronate + 2 NADH + 2 H+ (R00286, EC 1.1.1.22). Catalysed by UDPglucose 6-dehydrogenase: ugd (MACH26_31690).
2) UDP-glucuronate <=> UDP-D-galacturonate (R01385, EC 5.1.3.6). Catalysed by UDP-glucuronate 4-epimerase: MACH26_28960.

Further reactions
- D-Glucuronolactone <=> D-Glucarate. D-Glucuronolactone + NAD+ + 2 H2O <=> D-Glucarate + NADH + H+ (R02957, EC 1.2.1.3). Catalysed by aldehyde dehydrogenase (NAD+): MACH26_01890.
- 2,5-Dioxopentanoate <=> 2-Oxoglutarate. 2,5-Dioxopentanoate + NADP+ + H2O <=> 2-Oxoglutarate + NADPH + H+ (R00264, EC 1.2.1.3). Catalysed by aldehyde dehydrogenase (NAD+): MACH26_01890.

Modules complete in this genome
- UDP-GlcA/GalA biosynthesis, UDP-Glc => UDP-GlcA => UDP-GalA (M00999)
